Lipoprotein biosynthesis (diacylglyceryl transfer) in Microbispora bryophytorum

Class: Protein modification. Proteins placed by automatic annotation (unreviewed entries).

Member: phosphatidylglycerol--prolipoprotein diacylglyceryl transferase (EC 2.5.1.145). Genes: lgt2 (GCM10011574_02120, A0A8H9GY91), lgt1 (GCM10011574_30940, A0A8H9H143)
  L-cysteinyl-[prolipoprotein] + a 1,2-diacyl-sn-glycero-3-phospho-(1'-sn-glycerol) = an S-1,2-diacyl-sn-glyceryl-L-cysteinyl-[prolipoprotein] + sn-glycerol 1-phosphate + H(+) [RHEA:56712]
